Glyoxylate and dicarboxylate metabolism in Lelliottia amnigena
Subsystem of Lelliottia_amnigena_S31_bc31_testmultiplegenomes (TheMEMOLab/SalmonMicrobialGenomeAtlas_SMGA), a genome-scale metabolic model of Lelliottia amnigena. It holds 9 reactions and 39 genes.

1. Formate Dehydrogenase (FDH), EC 1.2.1.2
   Formate + Nicotinamide adenine dinucleotide → Carbon dioxide + Nicotinamide adenine dinucleotide - reduced  (cytosol)
   Genes: (Lelliottia_amnigena_S31_bc31__testmultiplegenomes.RAST.CDS.4818 or Lelliottia_amnigena_S31_bc31__testmultiplegenomes.RAST.CDS.4004 or Lelliottia_amnigena_S31_bc31__testmultiplegenomes.RAST.CDS.4819 or Lelliottia_amnigena_S31_bc31__testmultiplegenomes.RAST.CDS.4005) or Lelliottia_amnigena_S31_bc31__testmultiplegenomes.RAST.CDS.2292 or (Lelliottia_amnigena_S31_bc31__testmultiplegenomes.RAST.CDS.4812 or Lelliottia_amnigena_S31_bc31__testmultiplegenomes.RAST.CDS.4814 or Lelliottia_amnigena_S31_bc31__testmultiplegenomes.RAST.CDS.4816 or Lelliottia_amnigena_S31_bc31__testmultiplegenomes.RAST.CDS.4813 or Lelliottia_amnigena_S31_bc31__testmultiplegenomes.RAST.CDS.4815) or (Lelliottia_amnigena_S31_bc31__testmultiplegenomes.RAST.CDS.7912 or Lelliottia_amnigena_S31_bc31__testmultiplegenomes.RAST.CDS.7911 or Lelliottia_amnigena_S31_bc31__testmultiplegenomes.RAST.CDS.5588 or Lelliottia_amnigena_S31_bc31__testmultiplegenomes.RAST.CDS.5590 or Lelliottia_amnigena_S31_bc31__testmultiplegenomes.RAST.CDS.5591 or Lelliottia_amnigena_S31_bc31__testmultiplegenomes.RAST.CDS.5589) or (Lelliottia_amnigena_S31_bc31__testmultiplegenomes.RAST.CDS.2296 or Lelliottia_amnigena_S31_bc31__testmultiplegenomes.RAST.CDS.4008 or Lelliottia_amnigena_S31_bc31__testmultiplegenomes.RAST.CDS.4010 or Lelliottia_amnigena_S31_bc31__testmultiplegenomes.RAST.CDS.2295 or Lelliottia_amnigena_S31_bc31__testmultiplegenomes.RAST.CDS.2298 or Lelliottia_amnigena_S31_bc31__testmultiplegenomes.RAST.CDS.4009 or Lelliottia_amnigena_S31_bc31__testmultiplegenomes.RAST.CDS.2297 or Lelliottia_amnigena_S31_bc31__testmultiplegenomes.RAST.CDS.2294) or (Lelliottia_amnigena_S31_bc31__testmultiplegenomes.RAST.CDS.4006 or Lelliottia_amnigena_S31_bc31__testmultiplegenomes.RAST.CDS.4007 or Lelliottia_amnigena_S31_bc31__testmultiplegenomes.RAST.CDS.4817) or Lelliottia_amnigena_S31_bc31__testmultiplegenomes.RAST.CDS.2293

2. Glycolaldehyde dehydrogenase (GCALDDr)
   glycolaldehyde + Water + Nicotinamide adenine dinucleotide ⇌ glycolate + 2 proton + Nicotinamide adenine dinucleotide - reduced  (cytosol)
   Genes: Lelliottia_amnigena_S31_bc31__testmultiplegenomes.RAST.CDS.5116 or Lelliottia_amnigena_S31_bc31__testmultiplegenomes.RAST.CDS.5117

3. Glyoxylate synthase, reversible (GLXS)
   Coenzyme A + proton + L-malate ⇌ Acetyl-CoA + glyoxylate + Water  (cytosol)
   Genes: Lelliottia_amnigena_S31_bc31__testmultiplegenomes.RAST.CDS.1739

4. Glyoxylate Oxidase (GLXO1)
   glyoxylate + Water + Nicotinamide adenine dinucleotide → 2 proton + Nicotinamide adenine dinucleotide - reduced + oxalate(2-)  (cytosol)
   Genes: Lelliottia_amnigena_S31_bc31__testmultiplegenomes.RAST.CDS.1863

5. Glycolate dehydrogenase (NAD) (GLYCLTDx), EC 1.1.1.26, 1.1.1.29, 1.1.1.79
   glyoxylate + proton + Nicotinamide adenine dinucleotide - reduced → glycolate + Nicotinamide adenine dinucleotide  (cytosol)
   Genes: Lelliottia_amnigena_S31_bc31__testmultiplegenomes.RAST.CDS.5613 or Lelliottia_amnigena_S31_bc31__testmultiplegenomes.RAST.CDS.5612 or Lelliottia_amnigena_S31_bc31__testmultiplegenomes.RAST.CDS.5611

6. Phosphoglycolate Phosphatase (PGLYCP), EC 3.1.3.18
   2-phosphonatoglycolate(3-) + Water → glycolate + hydrogenphosphate  (cytosol)
   Genes: Lelliottia_amnigena_S31_bc31__testmultiplegenomes.RAST.CDS.2807

7. tartronate semialdehyde reductase irreversible (TRSAR)
   2-Hydroxy-3-oxopropanoate + proton + Nicotinamide adenine dinucleotide - reduced → D-glycerate + Nicotinamide adenine dinucleotide  (cytosol)
   Genes: Lelliottia_amnigena_S31_bc31__testmultiplegenomes.RAST.CDS.3171

8. Glycerate Kinase (GLYCK2), EC 2.7.1.165, 2.7.1.31
   ATP + D-glycerate → D-Glycerate 2-phosphate + ADP + proton  (cytosol)
   Genes: Lelliottia_amnigena_S31_bc31__testmultiplegenomes.RAST.CDS.3172 or Lelliottia_amnigena_S31_bc31__testmultiplegenomes.RAST.CDS.3173

9. tartronate semialdehyde reductase, NADP (TRSARry)
   2-Hydroxy-3-oxopropanoate + proton + Nicotinamide adenine dinucleotide phosphate - reduced ⇌ D-glycerate + Nicotinamide adenine dinucleotide phosphate  (cytosol)
   Genes: Lelliottia_amnigena_S31_bc31__testmultiplegenomes.RAST.CDS.3171

Genes: Lelliottia_amnigena_S31_bc31__testmultiplegenomes.RAST.CDS.4818, Lelliottia_amnigena_S31_bc31__testmultiplegenomes.RAST.CDS.4004, Lelliottia_amnigena_S31_bc31__testmultiplegenomes.RAST.CDS.4819, Lelliottia_amnigena_S31_bc31__testmultiplegenomes.RAST.CDS.4005, Lelliottia_amnigena_S31_bc31__testmultiplegenomes.RAST.CDS.2292, Lelliottia_amnigena_S31_bc31__testmultiplegenomes.RAST.CDS.4812, Lelliottia_amnigena_S31_bc31__testmultiplegenomes.RAST.CDS.4814, Lelliottia_amnigena_S31_bc31__testmultiplegenomes.RAST.CDS.4816, Lelliottia_amnigena_S31_bc31__testmultiplegenomes.RAST.CDS.4813, Lelliottia_amnigena_S31_bc31__testmultiplegenomes.RAST.CDS.4815, Lelliottia_amnigena_S31_bc31__testmultiplegenomes.RAST.CDS.7912, Lelliottia_amnigena_S31_bc31__testmultiplegenomes.RAST.CDS.7911, Lelliottia_amnigena_S31_bc31__testmultiplegenomes.RAST.CDS.5588, Lelliottia_amnigena_S31_bc31__testmultiplegenomes.RAST.CDS.5590, Lelliottia_amnigena_S31_bc31__testmultiplegenomes.RAST.CDS.5591, Lelliottia_amnigena_S31_bc31__testmultiplegenomes.RAST.CDS.5589, Lelliottia_amnigena_S31_bc31__testmultiplegenomes.RAST.CDS.2296, Lelliottia_amnigena_S31_bc31__testmultiplegenomes.RAST.CDS.4008, Lelliottia_amnigena_S31_bc31__testmultiplegenomes.RAST.CDS.4010, Lelliottia_amnigena_S31_bc31__testmultiplegenomes.RAST.CDS.2295, Lelliottia_amnigena_S31_bc31__testmultiplegenomes.RAST.CDS.2298, Lelliottia_amnigena_S31_bc31__testmultiplegenomes.RAST.CDS.4009, Lelliottia_amnigena_S31_bc31__testmultiplegenomes.RAST.CDS.2297, Lelliottia_amnigena_S31_bc31__testmultiplegenomes.RAST.CDS.2294, Lelliottia_amnigena_S31_bc31__testmultiplegenomes.RAST.CDS.4006, Lelliottia_amnigena_S31_bc31__testmultiplegenomes.RAST.CDS.4007, Lelliottia_amnigena_S31_bc31__testmultiplegenomes.RAST.CDS.4817, Lelliottia_amnigena_S31_bc31__testmultiplegenomes.RAST.CDS.2293, Lelliottia_amnigena_S31_bc31__testmultiplegenomes.RAST.CDS.5116, Lelliottia_amnigena_S31_bc31__testmultiplegenomes.RAST.CDS.5117, Lelliottia_amnigena_S31_bc31__testmultiplegenomes.RAST.CDS.1863, Lelliottia_amnigena_S31_bc31__testmultiplegenomes.RAST.CDS.1739, Lelliottia_amnigena_S31_bc31__testmultiplegenomes.RAST.CDS.3172, Lelliottia_amnigena_S31_bc31__testmultiplegenomes.RAST.CDS.3173, Lelliottia_amnigena_S31_bc31__testmultiplegenomes.RAST.CDS.5613, Lelliottia_amnigena_S31_bc31__testmultiplegenomes.RAST.CDS.5612, Lelliottia_amnigena_S31_bc31__testmultiplegenomes.RAST.CDS.5611, Lelliottia_amnigena_S31_bc31__testmultiplegenomes.RAST.CDS.2807, Lelliottia_amnigena_S31_bc31__testmultiplegenomes.RAST.CDS.3171